Organism: Liberibacter crescens BT-1, genome GCF_000325745.1 (Alphaproteobacteria); 9 of 18 orthologous groups of one pathway present.

- Glk, Glucokinase (COG0837; EC 2.7.1.2): B488_RS03375 (WP_015273117.1, 346 aa)
  D-glucose + ATP = D-glucose 6-phosphate + ADP + H(+)
- Pgi, Glucose-6-phosphate isomerase (COG0166; EC 5.3.1.9): B488_RS06225 (WP_015273695.1, 543 aa)
  alpha-D-glucose 6-phosphate = beta-D-fructose 6-phosphate
- PfkA, 6-phosphofructokinase, ATP- or PPi-dependent (COG0205; EC 2.7.1.11;EC 2.7.1.90): B488_RS04420 (WP_015273340.1, 400 aa)
  beta-D-fructose 6-phosphate + ATP = beta-D-fructose 1,6-bisphosphate + ADP + H(+); beta-D-fructose 6-phosphate + diphosphate = beta-D-fructose 1,6-bisphosphate + phosphate + H(+)
- Fba1, Fructose bisphosphate aldolase, class I (COG3588; EC 4.1.2.13): B488_RS05920 (WP_015273633.1, 337 aa)
  beta-D-fructose 1,6-bisphosphate = D-glyceraldehyde 3-phosphate + dihydroxyacetone phosphate
- TpiA, Triosephosphate isomerase (COG0149; EC 5.3.1.1): B488_RS02240 (WP_015272880.1, 256 aa)
  D-glyceraldehyde 3-phosphate = dihydroxyacetone phosphate
- GapA, Glyceraldehyde-3-phosphate dehydrogenase (COG0057; EC 1.2.1.12): B488_RS05930 (WP_015273635.1, 336 aa)
  D-glyceraldehyde 3-phosphate + phosphate + NAD(+) = (2R)-3-phospho-glyceroyl phosphate + NADH + H(+)
- Pgk, 3-phosphoglycerate kinase (COG0126; EC 2.7.2.3): B488_RS05925 (WP_144049243.1, 399 aa)
  (2R)-3-phosphoglycerate + ATP = (2R)-3-phospho-glyceroyl phosphate + ADP
- Eno, Enolase (COG0148; EC 4.2.1.11): B488_RS05345 (WP_015273516.1, 429 aa)
  (2R)-2-phosphoglycerate = phosphoenolpyruvate + H2O
- PykF, Pyruvate kinase (COG0469; EC 2.7.1.40): B488_RS00635 (WP_015272547.1, 476 aa)
  pyruvate + ATP = phosphoenolpyruvate + ADP + H(+)
Not found in this genome: Hxk (COG5026), OxdD (COG2140), RbsK (COG0524), Pfk2 (COG4809), Fba (COG0191), FbaB (COG1830), GpmA (COG0588), GpmI (COG0696), ApgM (COG3635)

Pathway or system: Glycolysis.
